# Vesicle trafficking > post-Golgi trafficking > clathrin coated vesicle (CCV) machinery > AP-1 trans-Golgi network cargo adaptor complex > small subunit sigma (AP1S)

Organism: Oryza sativa ssp. indica
Source: MapMan bin assignment (PLAZA 5.0)

Genes assigned to this bin (2):
- OsR498G0307165000.01
- OsR498G0307255100.01

Identifier: 22.3.1.2.4
Parent bin: Vesicle trafficking > post-Golgi trafficking > clathrin coated vesicle (CCV) machinery > AP-1 trans-Golgi network cargo adaptor complex
